Transport, Inner Membrane in Silvibacterium bohemicum S15
Subsystem of EMBL GEMs Silvibacterium bohemicum S15, a genome-scale metabolic model of Silvibacterium bohemicum S15. It holds 114 reactions and 56 genes.
The model file names no subsystems; reactions are grouped by the subsystem or pathway that their identifiers have in BiGG, VMH, KEGG or MetaCyc, so a group may be only a fragment of its pathway.

- 2-Acyl-sn-glycero-3-phosphoethanolamine (n-C12:0) [periplasm] → 2-Acyl-sn-glycero-3-phosphoethanolamine (n-C12:0) [cytosol]. 2-Acyl-sn-glycero-3-phosphoethanolamine (n-C12:0) transporter via facilitated diffusion (periplasm), no gene assigned.
- 2-Acyl-sn-glycero-3-phosphoethanolamine (n-C14:1) [periplasm] → 2-Acyl-sn-glycero-3-phosphoethanolamine (n-C14:1) [cytosol]. 2-Acyl-sn-glycero-3-phosphoethanolamine (n-C14:1) transporter via facilitated diffusion (periplasm), no gene assigned.
- 2-Acyl-sn-glycero-3-phosphoethanolamine (n-C16:1) [periplasm] → 2-Acyl-sn-glycero-3-phosphoethanolamine (n-C16:1) [cytosol]. 2-Acyl-sn-glycero-3-phosphoethanolamine (n-C16:1) transporter via facilitated diffusion (periplasm), no gene assigned.
- 2-Acyl-sn-glycero-3-phosphoethanolamine (n-C18:1) [periplasm] → 2-Acyl-sn-glycero-3-phosphoethanolamine (n-C18:1) [cytosol]. 2-Acyl-sn-glycero-3-phosphoethanolamine (n-C18:1) transporter via facilitated diffusion (periplasm), no gene assigned.
- 2-Acyl-sn-glycero-3-phosphoglycerol (n-C16:1) [periplasm] → 2-Acyl-sn-glycero-3-phosphoglycerol (n-C16:1) [cytosol]. 2-Acyl-sn-glycero-3-phosphoglycerol (n-C16:1) transporter via facilitated diffusion (periplasm), no gene assigned.
- H+ [periplasm] + 4-Hydroxybenzaldehyde [periplasm] → H+ [cytosol] + 4-Hydroxybenzaldehyde [cytosol]. 4-hydroxybenzoaldehyde transport in via proton symport  (periplasm), no gene assigned.
- H+ [periplasm] + 4-Hydroxyphenylacetate [periplasm] → H+ [cytosol] + 4-Hydroxyphenylacetate [cytosol]. 4 hydroxyphenylacetate transport in via proton symport periplasm, encoded by WP_050058241.1 or WP_050059115.1.
- Adenine [periplasm] + H+ [periplasm] ⇌ Adenine [cytosol] + H+ [cytosol]. Adenine transport via proton symport (reversible) (periplasm), encoded by WP_050060619.1.
- L-Arabinose [periplasm] + H+ [periplasm] ⇌ L-Arabinose [cytosol] + H+ [cytosol]. L-arabinose transport via proton symport (periplasm), encoded by WP_050060047.1 or WP_082125354.1.
- Agmatine [cytosol] + L-Arginine [periplasm] ⇌ L-Arginine [cytosol] + Agmatine [periplasm]. Arginine/agmatine antiport (periplasm), encoded by WP_050059643.1.
- Arsenite [cytosol] + Sodium [periplasm] → Sodium [cytosol] + Arsenite [periplasm]. Arsenite transporter via sodium antiport (periplasm), encoded by WP_050062391.1.
- L-Aspartate [periplasm] + 2 H+ [periplasm] → L-Aspartate [cytosol] + 2 H+ [cytosol]. Aspartate transport via proton symport (2 H) (periplasm), encoded by WP_050059627.1.
- L-Aspartate [periplasm] + H+ [periplasm] → L-Aspartate [cytosol] + H+ [cytosol]. L-aspartate transport in via proton symport (periplasm), encoded by WP_050059627.1.
- ATP [cytosol] + H2O [cytosol] + Butanesulfonate [periplasm] → ADP [cytosol] + Butanesulfonate [cytosol] + H+ [cytosol] + Phosphate [cytosol]. Butanesulfonate transport via ABC system (periplasm), encoded by WP_050059433.1 and WP_082125476.1 and WP_082125477.1.
- Butyrate (n-C4:0) [periplasm] + H+ [periplasm] ⇌ Butyrate (n-C4:0) [cytosol] + H+ [cytosol]. Butyrate transport via proton symport, reversible (periplasm), no gene assigned.
- H+ [periplasm] + Benzaldehyde [periplasm] → H+ [cytosol] + Benzaldehyde [cytosol]. Benzaldehyde transport in via proton symport (periplasm), no gene assigned.
- H+ [periplasm] + Benzoate [periplasm] → H+ [cytosol] + Benzoate [cytosol]. Benzoate transport in via proton symport (periplasm), encoded by WP_050058552.1.
- ATP [cytosol] + H2O [cytosol] + Calcium [periplasm] → ADP [cytosol] + Calcium [cytosol] + H+ [cytosol] + Phosphate [cytosol]. Calcium transport via ABC system (periplasm) (EC 3.6.3.8), encoded by WP_082125458.1.
- Catechol [periplasm] ⇌ Catechol [cytosol]. Catechol transport via diffusion   periplasm, no gene assigned.
- Cadmium [cytosol] + H+ [periplasm] + Potassium [periplasm] → H+ [cytosol] + Potassium [cytosol] + Cadmium [periplasm]. Cadmium (Cd+2) transport out via proton antiport (periplasm), encoded by (WP_050060233.1 and WP_050060824.1 and WP_050061964.1 and WP_082125922.1) or (WP_050060233.1 and WP_050061964.1 and WP_082125577.1 and WP_082125922.1) or (WP_050060824.1 and WP_050061315.1 and WP_050061316.1 and WP_050061967.1) or (WP_050061315.1 and WP_050061316.1 and WP_050061967.1 and WP_082125577.1).
- CO2 [periplasm] ⇌ CO2 [cytosol]. CO2 transporter via diffusion (periplasm), spontaneous (no gene).
- Co2+ [cytosol] + H+ [periplasm] + Potassium [periplasm] → H+ [cytosol] + Potassium [cytosol] + Co2+ [periplasm]. Cobalt transport out via proton antiporter (periplasm), encoded by (WP_050060233.1 and WP_050060824.1 and WP_050061964.1 and WP_082125922.1) or (WP_050060233.1 and WP_050061964.1 and WP_082125577.1 and WP_082125922.1) or (WP_050060824.1 and WP_050061315.1 and WP_050061316.1 and WP_050061967.1) or (WP_050061315.1 and WP_050061316.1 and WP_050061967.1 and WP_082125577.1).
- ATP [cytosol] + H2O [cytosol] + D-Carnitine [periplasm] → ADP [cytosol] + D-Carnitine [cytosol] + H+ [cytosol] + Phosphate [cytosol]. D-carnitine transport via ABC system (periplasm), no gene assigned.
- D-Carnitine [periplasm] + H+ [periplasm] ⇌ D-Carnitine [cytosol] + H+ [cytosol]. D-carnitine outward transport (H+ antiport), encoded by WP_050058157.1.
- L-Carnitine [periplasm] + H+ [periplasm] ⇌ L-Carnitine [cytosol] + H+ [cytosol]. L-carnitine outward transport (H+ antiport), encoded by WP_050058157.1.
- ATP [cytosol] + H2O [cytosol] + Crotonobetaine [periplasm] → ADP [cytosol] + Crotonobetaine [cytosol] + H+ [cytosol] + Phosphate [cytosol]. Crotonobetaine transport via ABC system (periplasm), no gene assigned.
- Crotonobetaine [periplasm] + H+ [periplasm] ⇌ Crotonobetaine [cytosol] + H+ [cytosol]. Cronobetaine outward transport (H+ antiport), encoded by WP_050058157.1.
- L-Cysteine [cytosol] → L-Cysteine [periplasm]. L-cysteine export via facilitated transport, encoded by WP_050058172.1.
- D-Alanine [periplasm] + H+ [periplasm] → D-Alanine [cytosol] + H+ [cytosol]. D-alanine transport in via proton symport (periplasm), no gene assigned.
- ATP [cytosol] + H2O [cytosol] + Ethanesulfonate [periplasm] → ADP [cytosol] + Ethanesulfonate [cytosol] + H+ [cytosol] + Phosphate [cytosol]. Ethanesulfonate transport via ABC system (periplasm), encoded by WP_050059433.1 and WP_082125476.1 and WP_082125477.1.
- Ethanol [periplasm] ⇌ Ethanol [cytosol]. Ethanol reversible transport via diffusion (periplasm), spontaneous (no gene).
- GTP [cytosol] + H2O [cytosol] + Fe3+ [periplasm] → Fe3+ [cytosol] + GDP [cytosol] + H+ [cytosol] + Phosphate [cytosol]. Iron (III) transport via ABC system (GTP) (periplasm), encoded by WP_050060516.1.
- ATP [cytosol] + Enterochelin [cytosol] + H2O [cytosol] → ADP [cytosol] + H+ [cytosol] + Phosphate [cytosol] + Enterochelin [periplasm]. Enterochelin transport2 via ABC system periplasm, encoded by WP_050058977.1.
- L-Fucose [periplasm] + H+ [periplasm] ⇌ L-Fucose [cytosol] + H+ [cytosol]. L-fucose transport via proton symport (periplasm), encoded by WP_050062443.1.
- Fumarate [periplasm] + 2 H+ [periplasm] → Fumarate [cytosol] + 2 H+ [cytosol]. Fumarate transport via proton symport (2 H) (periplasm), encoded by WP_050059627.1.
- ATP [cytosol] + H2O [cytosol] + Sn-Glycero-3-phosphoethanolamine [periplasm] → ADP [cytosol] + Sn-Glycero-3-phosphoethanolamine [cytosol] + H+ [cytosol] + Phosphate [cytosol]. Sn-glycerol-3-phosphoethanolamine transport via ABC system (periplasm), no gene assigned.
- ATP [cytosol] + H2O [cytosol] + Glycerophosphoglycerol [periplasm] → ADP [cytosol] + Glycerophosphoglycerol [cytosol] + H+ [cytosol] + Phosphate [cytosol]. Sn-glycerol-3-phosphoglycerol transport via ABC system (periplasm), no gene assigned.
- D-Galactarate [periplasm] + H+ [periplasm] ⇌ D-Galactarate [cytosol] + H+ [cytosol]. D-galactarte transport via proton symport, reversible (periplasm), encoded by WP_082125527.1.
- D-Galactose [periplasm] + H+ [periplasm] → D-Galactose [cytosol] + H+ [cytosol]. D-galactose transport in via proton symport (periplasm), encoded by WP_082125354.1.
- D-Galacturonate [periplasm] + H+ [periplasm] ⇌ D-Galacturonate [cytosol] + H+ [cytosol]. D-galacturonate transport via proton symport, reversible (periplasm), encoded by WP_050059103.1 or WP_050062217.1.
- D-Gluconate [periplasm] + H+ [periplasm] ⇌ D-Gluconate [cytosol] + H+ [cytosol]. D-gluconate transport via proton symport, reversible (periplasm), encoded by WP_050061657.1.
- D-Glucarate [periplasm] + H+ [periplasm] ⇌ D-Glucarate [cytosol] + H+ [cytosol]. D-glucarate transport via proton symport, reversible (periplasm), encoded by WP_082125527.1.
- D-Glucose [periplasm] + H+ [periplasm] → D-Glucose [cytosol] + H+ [cytosol]. D-glucose transport in via proton symport (periplasm), encoded by WP_050060237.1 or WP_082125354.1.
- D-Glucuronate [periplasm] + H+ [periplasm] ⇌ D-Glucuronate [cytosol] + H+ [cytosol]. D-glucuronate transport via proton symport, reversible (periplasm), encoded by WP_050059103.1 or WP_050062217.1.
- 4-Aminobutanoate [cytosol] + L-Glutamate [periplasm] ⇌ L-Glutamate [cytosol] + 4-Aminobutanoate [periplasm]. 4-aminobutyrate/glutamate antiport (periplasm), encoded by WP_050061202.1.
- L-Glutamate [periplasm] + H+ [periplasm] ⇌ L-Glutamate [cytosol] + H+ [cytosol]. L-glutamate transport via proton symport, reversible (periplasm), encoded by WP_050059627.1.
- Phosphate [cytosol] + Glycerol 3-phosphate [periplasm] → Glycerol 3-phosphate [cytosol] + Phosphate [periplasm]. Glycerol-3-phosphate : phosphate antiporter (periplasm), no gene assigned.
- Glycerol [cytosol] ⇌ Glycerol [periplasm]. Glycerol transport via channel (periplasm), spontaneous (no gene).
- ATP [cytosol] + H2O [cytosol] + Reduced glutathione [periplasm] → ADP [cytosol] + Reduced glutathione [cytosol] + H+ [cytosol] + Phosphate [cytosol]. Reduced glutathione via ABC system (periplasm), encoded by (WP_050057471.1 and WP_050057915.1 and WP_050059913.1 and WP_082125196.1) or (WP_050057471.1 and WP_050057915.1 and WP_050060793.1 and WP_082125196.1).
- H2O [periplasm] ⇌ H2O [cytosol]. H2O transport via diffusion (periplasm), encoded by WP_050062359.1 (can also be spontaneous).
- H2 [periplasm] ⇌ H2 [cytosol]. Hydrogen transport diffusion (periplasm), spontaneous (no gene).
- Myo-Inositol [periplasm] + Sodium [periplasm] → Myo-Inositol [cytosol] + Sodium [cytosol]. Na+/myo-inositol symporter (periplasm), encoded by WP_082125620.1.
- ATP [cytosol] + H2O [cytosol] + Isethionic acid [periplasm] → ADP [cytosol] + H+ [cytosol] + Isethionic acid [cytosol] + Phosphate [cytosol]. Isethionate transport via ABC system (periplasm), encoded by WP_050059433.1 and WP_082125476.1 and WP_082125477.1.
- ATP [cytosol] + H2O [cytosol] + KDO(2)-lipid IV(A) [cytosol] → ADP [cytosol] + H+ [cytosol] + Phosphate [cytosol] + KDO(2)-lipid IV(A) [periplasm]. KDO(2)-lipid IV A transport via ABC system (periplasm), encoded by WP_050058437.1 or WP_050059080.1 or WP_050061747.1.
- ATP [cytosol] + H2O [cytosol] + L-Cysteate [periplasm] → ADP [cytosol] + H+ [cytosol] + Phosphate [cytosol] + L-Cysteate [cytosol]. L-cysteate transport via ABC system (periplasm), encoded by WP_050059433.1 and WP_082125476.1 and WP_082125477.1.
- H+ [periplasm] + L-Lyxose [periplasm] → H+ [cytosol] + L-Lyxose [cytosol]. L-Lyxose transport via proton symport (periplasm), encoded by WP_050061560.1.
- 2 H+ [periplasm] + L-Malate [periplasm] → 2 H+ [cytosol] + L-Malate [cytosol]. Malate transport via proton symport (2 H) (periplasm), encoded by WP_050059627.1.
- H+ [periplasm] + Melibiose [periplasm] → H+ [cytosol] + Melibiose [cytosol]. Melibiose transport in via symport (periplasm), no gene assigned.
- Methanol [periplasm] ⇌ Methanol [cytosol]. Methanol reversible transport via diffusion (periplasm), spontaneous (no gene).
- H+ [periplasm] + Mn2+ [periplasm] → H+ [cytosol] + Mn2+ [cytosol]. Manganese (Mn+2) transport in via proton symport (periplasm), encoded by WP_050061207.1.
- ATP [cytosol] + H2O [cytosol] + Methanesulfonate [periplasm] → ADP [cytosol] + H+ [cytosol] + Methanesulfonate [cytosol] + Phosphate [cytosol]. Methanesulfonate transport via ABC system (periplasm), encoded by WP_050059433.1 and WP_082125476.1 and WP_082125477.1.
- Nickel [cytosol] + H+ [periplasm] + Potassium [periplasm] → H+ [cytosol] + Potassium [cytosol] + Nickel [periplasm]. Nickel transport out via antiport (periplasm), encoded by (WP_050060233.1 and WP_050060824.1 and WP_050061964.1 and WP_082125922.1) or (WP_050060233.1 and WP_050061964.1 and WP_082125577.1 and WP_082125922.1) or (WP_050060824.1 and WP_050061315.1 and WP_050061316.1 and WP_050061967.1) or (WP_050061315.1 and WP_050061316.1 and WP_050061967.1 and WP_082125577.1).
- 2 H+ [periplasm] + Orotate [periplasm] → 2 H+ [cytosol] + Orotate [cytosol]. Orotate transport via proton symport (2 H) (periplasm), encoded by WP_050059627.1.
- Formate [cytosol] + Oxalate [periplasm] ⇌ Oxalate [cytosol] + Formate [periplasm]. Oxalate:Formate antiporter (periplasm), encoded by WP_050060157.1.
- ATP [cytosol] + H2O [cytosol] + 1,2-didodecanoyl-sn-glycerol 3-phosphate [cytosol] → ADP [cytosol] + H+ [cytosol] + Phosphate [cytosol] + 1,2-didodecanoyl-sn-glycerol 3-phosphate [periplasm]. Phosphatidate transport via ABC system (n-C12:0, periplasm), encoded by WP_050058437.1 or WP_050059080.1 or WP_050061747.1.
- ATP [cytosol] + H2O [cytosol] + 1,2-ditetradecanoyl-sn-glycerol 3-phosphate [cytosol] → ADP [cytosol] + H+ [cytosol] + Phosphate [cytosol] + 1,2-ditetradecanoyl-sn-glycerol 3-phosphate [periplasm]. Phosphatidate transport via ABC system (n-C14:0, periplasm), encoded by WP_050058437.1 or WP_050059080.1 or WP_050061747.1.
- ATP [cytosol] + H2O [cytosol] + 1,2-ditetradec-7-enoyl-sn-glycerol 3-phosphate [cytosol] → ADP [cytosol] + H+ [cytosol] + Phosphate [cytosol] + 1,2-ditetradec-7-enoyl-sn-glycerol 3-phosphate [periplasm]. Phosphatidate transport via ABC system (n-C14:1, periplasm), encoded by WP_050058437.1 or WP_050059080.1 or WP_050061747.1.
- ATP [cytosol] + H2O [cytosol] + 1,2-dihexadecanoyl-sn-glycerol 3-phosphate [cytosol] → ADP [cytosol] + H+ [cytosol] + Phosphate [cytosol] + 1,2-dihexadecanoyl-sn-glycerol 3-phosphate [periplasm]. Phosphatidate transport via ABC system (n-C16:0, periplasm), encoded by WP_050058437.1 or WP_050059080.1 or WP_050061747.1.
- ATP [cytosol] + H2O [cytosol] + 1,2-dihexadec-9-enoyl-sn-glycerol 3-phosphate [cytosol] → ADP [cytosol] + H+ [cytosol] + Phosphate [cytosol] + 1,2-dihexadec-9-enoyl-sn-glycerol 3-phosphate [periplasm]. Phosphatidate transport via ABC system (n-C16:1, periplasm), encoded by WP_050058437.1 or WP_050059080.1 or WP_050061747.1.
- ATP [cytosol] + H2O [cytosol] + 1,2-dioctadecanoyl-sn-glycerol 3-phosphate [cytosol] → ADP [cytosol] + H+ [cytosol] + Phosphate [cytosol] + 1,2-dioctadecanoyl-sn-glycerol 3-phosphate [periplasm]. Phosphatidate transport via ABC system (n-C18:0, periplasm), encoded by WP_050058437.1 or WP_050059080.1 or WP_050061747.1.
- ATP [cytosol] + H2O [cytosol] + 1,2-dioctadec-11-enoyl-sn-glycerol 3-phosphate [cytosol] → ADP [cytosol] + H+ [cytosol] + Phosphate [cytosol] + 1,2-dioctadec-11-enoyl-sn-glycerol 3-phosphate [periplasm]. Phosphatidate transport via ABC system (n-C18:1, periplasm), encoded by WP_050058437.1 or WP_050059080.1 or WP_050061747.1.
- Sodium [periplasm] + Phenylacetic acid [periplasm] ⇌ Sodium [cytosol] + Phenylacetic acid [cytosol]. Phenylacetic acid transport via sodium symport MSF, no gene assigned.
- ATP [cytosol] + H2O [cytosol] + Phosphatidylethanolamine (didodecanoyl, n-C12:0) [cytosol] → ADP [cytosol] + H+ [cytosol] + Phosphate [cytosol] + Phosphatidylethanolamine (didodecanoyl, n-C12:0) [periplasm]. Phosphatidylethanolamine transport via ABC system (n-C12:0, periplasm), encoded by WP_050058437.1 or WP_050059080.1 or WP_050061747.1 or WP_082125213.1.
- ATP [cytosol] + H2O [cytosol] + Phosphatidylethanolamine (ditetradecanoyl, n-C14:0) [cytosol] → ADP [cytosol] + H+ [cytosol] + Phosphate [cytosol] + Phosphatidylethanolamine (ditetradecanoyl, n-C14:0) [periplasm]. Phosphatidylethanolamine transport via ABC system (n-C14:0, periplasm), encoded by WP_050058437.1 or WP_050059080.1 or WP_050061747.1.
- ATP [cytosol] + H2O [cytosol] + Phosphatidylethanolamine (ditetradec-7-enoyl, n-C14:1) [cytosol] → ADP [cytosol] + H+ [cytosol] + Phosphate [cytosol] + Phosphatidylethanolamine (ditetradec-7-enoyl, n-C14:1) [periplasm]. Phosphatidylethanolamine transport via ABC system (n-C14:1, periplasm), encoded by WP_050058437.1 or WP_050059080.1 or WP_050061747.1.
- ATP [cytosol] + H2O [cytosol] + Phosphatidylethanolamine (dihexadecanoyl, n-C16:0) [cytosol] → ADP [cytosol] + H+ [cytosol] + Phosphate [cytosol] + Phosphatidylethanolamine (dihexadecanoyl, n-C16:0) [periplasm]. Phosphatidylethanolamine transport via ABC system (n-C16:0, periplasm), encoded by WP_050058437.1 or WP_050059080.1 or WP_050061747.1 or WP_082125213.1.
- ATP [cytosol] + H2O [cytosol] + Phosphatidylethanolamine (dihexadec-9enoyl, n-C16:1) [cytosol] → ADP [cytosol] + H+ [cytosol] + Phosphate [cytosol] + Phosphatidylethanolamine (dihexadec-9enoyl, n-C16:1) [periplasm]. Phosphatidylethanolamine transport via ABC system (n-C16:1, periplasm), encoded by WP_050058437.1 or WP_050059080.1 or WP_050061747.1 or WP_082125213.1.
- ATP [cytosol] + H2O [cytosol] + Phosphatidylethanolamine (dioctadecanoyl, n-C18:0) [cytosol] → ADP [cytosol] + H+ [cytosol] + Phosphate [cytosol] + Phosphatidylethanolamine (dioctadecanoyl, n-C18:0) [periplasm]. Phosphatidylethanolamine transport via ABC system (n-C18:0, periplasm), encoded by WP_050058437.1 or WP_050059080.1 or WP_050061747.1 or WP_082125213.1.
- ATP [cytosol] + H2O [cytosol] + Phosphatidylethanolamine (dioctadec-11-enoyl, n-C18:1) [cytosol] → ADP [cytosol] + H+ [cytosol] + Phosphate [cytosol] + Phosphatidylethanolamine (dioctadec-11-enoyl, n-C18:1) [periplasm]. Phosphatidylethanolamine transport via ABC system (n-C18:1, periplasm), encoded by WP_050058437.1 or WP_050059080.1 or WP_050061747.1 or WP_082125213.1.
- ATP [cytosol] + H2O [cytosol] + Phosphatidylglycerol (didodecanoyl, n-C12:0) [cytosol] → ADP [cytosol] + H+ [cytosol] + Phosphate [cytosol] + Phosphatidylglycerol (didodecanoyl, n-C12:0) [periplasm]. Phosphatidylglycerol transport via ABC system (n-C12:0, periplasm), encoded by WP_050058437.1 or WP_050059080.1 or WP_050061747.1.
- ATP [cytosol] + H2O [cytosol] + Phosphatidylglycerol (ditetradecanoyl, n-C14:0) [cytosol] → ADP [cytosol] + H+ [cytosol] + Phosphate [cytosol] + Phosphatidylglycerol (ditetradecanoyl, n-C14:0) [periplasm]. Phosphatidylglycerol transport via ABC system (n-C14:0, periplasm), encoded by WP_050058437.1 or WP_050059080.1 or WP_050061747.1.
- ATP [cytosol] + H2O [cytosol] + Phosphatidylglycerol (ditetradec-7-enoyl, n-C14:1) [cytosol] → ADP [cytosol] + H+ [cytosol] + Phosphate [cytosol] + Phosphatidylglycerol (ditetradec-7-enoyl, n-C14:1) [periplasm]. Phosphatidylglycerol transport via ABC system (n-C14:1, periplasm), encoded by WP_050058437.1 or WP_050059080.1 or WP_050061747.1.
- ATP [cytosol] + H2O [cytosol] + Phosphatidylglycerol (dihexadecanoyl, n-C16:0) [cytosol] → ADP [cytosol] + H+ [cytosol] + Phosphate [cytosol] + Phosphatidylglycerol (dihexadecanoyl, n-C16:0) [periplasm]. Phosphatidylglycerol transport via ABC system (n-C16:0, periplasm), encoded by WP_050058437.1 or WP_050059080.1 or WP_050061747.1.
- ATP [cytosol] + H2O [cytosol] + Phosphatidylglycerol (dihexadec-9-enoyl, n-C16:1) [cytosol] → ADP [cytosol] + H+ [cytosol] + Phosphate [cytosol] + Phosphatidylglycerol (dihexadec-9-enoyl, n-C16:1) [periplasm]. Phosphatidylglycerol transport via ABC system (n-C16:1, periplasm), encoded by WP_050058437.1 or WP_050059080.1 or WP_050061747.1.
- ATP [cytosol] + H2O [cytosol] + Phosphatidylglycerol (dioctadecanoyl, n-C18:0) [cytosol] → ADP [cytosol] + H+ [cytosol] + Phosphate [cytosol] + Phosphatidylglycerol (dioctadecanoyl, n-C18:0) [periplasm]. Phosphatidylglycerol transport via ABC system (n-C18:0, periplasm), encoded by WP_050058437.1 or WP_050059080.1 or WP_050061747.1.
- ATP [cytosol] + H2O [cytosol] + Phosphatidylglycerol (dioctadec-11-enoyl, n-C18:1) [cytosol] → ADP [cytosol] + H+ [cytosol] + Phosphate [cytosol] + Phosphatidylglycerol (dioctadec-11-enoyl, n-C18:1) [periplasm]. Phosphatidylglycerol transport via ABC system (n-C18:1, periplasm), encoded by WP_050058437.1 or WP_050059080.1 or WP_050061747.1.
- ATP [cytosol] + H2O [cytosol] + Phosphatidylglycerophosphate (didodecanoyl, n-C12:0) [cytosol] → ADP [cytosol] + H+ [cytosol] + Phosphate [cytosol] + Phosphatidylglycerophosphate (didodecanoyl, n-C12:0) [periplasm]. Phosphatidylglycerophosphate transport via ABC system (n-C12:0, periplasm), encoded by WP_050058437.1 or WP_050059080.1 or WP_050061747.1 or WP_082125213.1.
- ATP [cytosol] + H2O [cytosol] + Phosphatidylglycerophosphate (ditetradecanoyl, n-C14:0) [cytosol] → ADP [cytosol] + H+ [cytosol] + Phosphate [cytosol] + Phosphatidylglycerophosphate (ditetradecanoyl, n-C14:0) [periplasm]. Phosphatidylglycerophosphate transport via ABC system (n-C14:0, periplasm), encoded by WP_050058437.1 or WP_050059080.1 or WP_050061747.1.
- ATP [cytosol] + H2O [cytosol] + Phosphatidylglycerophosphate (ditetradec-7-enoyl, n-C14:1) [cytosol] → ADP [cytosol] + H+ [cytosol] + Phosphate [cytosol] + Phosphatidylglycerophosphate (ditetradec-7-enoyl, n-C14:1) [periplasm]. Phosphatidylglycerophosphate transport via ABC system (n-C14:1, periplasm), encoded by WP_050058437.1 or WP_050059080.1 or WP_050061747.1.
- ATP [cytosol] + H2O [cytosol] + Phosphatidylglycerophosphate (dihexadecanoyl, n-C16:0) [cytosol] → ADP [cytosol] + H+ [cytosol] + Phosphate [cytosol] + Phosphatidylglycerophosphate (dihexadecanoyl, n-C16:0) [periplasm]. Phosphatidylglycerophosphate transport via ABC system (n-C16:0, periplasm), encoded by WP_050058437.1 or WP_050059080.1 or WP_050061747.1 or WP_082125213.1.
- ATP [cytosol] + H2O [cytosol] + Phosphatidylglycerophosphate (dihexadec-9-enoyl, n-C16:1) [cytosol] → ADP [cytosol] + H+ [cytosol] + Phosphate [cytosol] + Phosphatidylglycerophosphate (dihexadec-9-enoyl, n-C16:1) [periplasm]. Phosphatidylglycerophosphate transport via ABC system (n-C16:1, periplasm), encoded by WP_050058437.1 or WP_050059080.1 or WP_050061747.1 or WP_082125213.1.
- ATP [cytosol] + H2O [cytosol] + Phosphatidylglycerophosphate (dioctadecanoyl, n-C18:0) [cytosol] → ADP [cytosol] + H+ [cytosol] + Phosphate [cytosol] + Phosphatidylglycerophosphate (dioctadecanoyl, n-C18:0) [periplasm]. Phosphatidylglycerophosphate transport via ABC system (n-C18:0, periplasm), encoded by WP_050058437.1 or WP_050059080.1 or WP_050061747.1 or WP_082125213.1.
- ATP [cytosol] + H2O [cytosol] + Phosphatidylglycerophosphate (dioctadec-11-enoyl, n-C18:1) [cytosol] → ADP [cytosol] + H+ [cytosol] + Phosphate [cytosol] + Phosphatidylglycerophosphate (dioctadec-11-enoyl, n-C18:1) [periplasm]. Phosphatidylglycerophosphate transport via ABC system (n-C18:1, periplasm), encoded by WP_050058437.1 or WP_050059080.1 or WP_050061747.1 or WP_082125213.1.
- H2O [cytosol] + Diphosphate [cytosol] → 2 Phosphate [cytosol] + H+ [periplasm]. Inorganic diphosphatase (one proton translocation) (periplasm) (EC 3.6.1.1), encoded by WP_082125447.1.
- Sodium [periplasm] + Propionate (n-C3:0) [periplasm] → Sodium [cytosol] + Propionate (n-C3:0) [cytosol]. Na+/Propionate symporter (periplasm), encoded by WP_082125906.1.
- H+ [periplasm] + L-Proline [periplasm] ⇌ H+ [cytosol] + L-Proline [cytosol]. L-proline reversible transport via proton symport (periplasm), encoded by WP_050058157.1.
- Sodium [periplasm] + L-Proline [periplasm] → Sodium [cytosol] + L-Proline [cytosol]. Na+/Proline-L symporter (periplasm), encoded by WP_082125906.1.
- ATP [cytosol] + H2O [cytosol] + Putrescine [periplasm] → ADP [cytosol] + H+ [cytosol] + Phosphate [cytosol] + Putrescine [cytosol]. Putrescine transport via ABC system (periplasm) (EC 3.6.3.31), encoded by WP_050062280.1.
- H+ [periplasm] + Putrescine [periplasm] → H+ [cytosol] + Putrescine [cytosol]. Putrescine transport in via proton symport, encoded by WP_050062306.1 or WP_082125840.1.
- ATP [cytosol] + H2O [cytosol] + Salmochelin-S4 [cytosol] → ADP [cytosol] + H+ [cytosol] + Phosphate [cytosol] + Salmochelin-S4 [periplasm]. Salmochelin S4 transport via ABC system periplasm, encoded by WP_050058977.1.
- 2 H+ [periplasm] + Succinate [periplasm] → 2 H+ [cytosol] + Succinate [cytosol]. Succinate transport via proton symport (2 H) (periplasm), encoded by WP_050059627.1.
- ATP [cytosol] + H2O [cytosol] + Sulfoacetate [periplasm] → ADP [cytosol] + H+ [cytosol] + Phosphate [cytosol] + Sulfoacetate [cytosol]. Sulfoacetate transport via ABC system (periplasm), encoded by WP_050059433.1 and WP_082125476.1 and WP_082125477.1.
- ATP [cytosol] + H2O [cytosol] + Taurine [periplasm] → ADP [cytosol] + H+ [cytosol] + Phosphate [cytosol] + Taurine [cytosol]. Taurine transport via ABC system (periplasm) (EC 3.6.3.36), encoded by WP_050059433.1 and WP_082125476.1 and WP_082125477.1.
- H+ [periplasm] + 4-Hydroxybenzoate [periplasm] ⇌ 4-Hydroxybenzoate [cytosol] + H+ [cytosol]. UHBZ1t LPAREN pp RPAREN, encoded by WP_050058552.1.
- H+ [periplasm] + D-Xylose [periplasm] → H+ [cytosol] + D-Xylose [cytosol]. D-xylose transport in via proton symport (periplasm), encoded by WP_050059094.1 or WP_050060237.1.
- Zinc [cytosol] + H+ [periplasm] + Potassium [periplasm] → H+ [cytosol] + Potassium [cytosol] + Zinc [periplasm]. Zinc transport out via antiport (periplasm), encoded by (WP_050060233.1 and WP_050060824.1 and WP_050061964.1 and WP_082125922.1) or (WP_050060233.1 and WP_050061964.1 and WP_082125577.1 and WP_082125922.1) or (WP_050060824.1 and WP_050061315.1 and WP_050061316.1 and WP_050061967.1) or (WP_050061315.1 and WP_050061316.1 and WP_050061967.1 and WP_082125577.1).
- H+ [periplasm] + Arsenate [periplasm] ⇌ Arsenate [cytosol] + H+ [cytosol]. Arsenate reversible transport via symport (periplasm), no gene assigned.
- Arsenate [cytosol] + Sodium [periplasm] → Sodium [cytosol] + Arsenate [periplasm]. Arsenate transporter via sodium antiport (periplasm), encoded by WP_050062391.1.
- H+ [periplasm] + D Arabinose [periplasm] → H+ [cytosol] + D Arabinose [cytosol]. D-arabinose transport via proton symport (periplasm), encoded by WP_050060047.1 or WP_082125354.1.
- H+ [periplasm] + D Arabinose [cytosol] → H+ [cytosol] + D Arabinose [periplasm]. D-arabinose transport via proton antiport (periplasm), encoded by WP_050061554.1.
- GTP [cytosol] + H2O [cytosol] + Fe2+ [periplasm] → Fe2+ [cytosol] + GDP [cytosol] + H+ [cytosol] + Phosphate [cytosol]. Iron (II) transport via ABC system (GTP) (periplasm), encoded by WP_050060516.1.
- Fe2+ [cytosol] + H+ [periplasm] + Potassium [periplasm] → H+ [cytosol] + Potassium [cytosol] + Fe2+ [periplasm]. Iron(II) transport out via antiport (periplasm), encoded by (WP_050060233.1 and WP_050060824.1 and WP_050061964.1 and WP_082125922.1) or (WP_050060233.1 and WP_050061964.1 and WP_082125577.1 and WP_082125922.1) or (WP_050060824.1 and WP_050061315.1 and WP_050061316.1 and WP_050061967.1) or (WP_050061315.1 and WP_050061316.1 and WP_050061967.1 and WP_082125577.1).
- H+ [cytosol] + Indole [cytosol] → H+ [periplasm] + Indole [periplasm]. Indole transport via proton symport, irreversible (periplasm), encoded by WP_082125540.1 or WP_082125841.1 or (WP_050059904.1 and WP_082125540.1).
- H+ [periplasm] + Indole [periplasm] ⇌ H+ [cytosol] + Indole [cytosol]. Indole transport via proton symport, reversible (periplasm), no gene assigned.